Pathway: Nucleotide excision repair - Elizabethkingia meningoseptica
KEGG pathway emg03420
Organism: Elizabethkingia meningoseptica (Prokaryotes > Bacteria > Bacteroidota > Elizabethkingia)
Derived from the reference map by orthology, which does not show that the pathway is active here.
Class: Genetic Information Processing > Replication and repair

Genes:
- BBD33_04750: transcription-repair coupling factor [K03723; EC 5.6.2.4]
- BBD33_14310: excinuclease ABC subunit A [K03701]
- BBD33_11605: excinuclease ABC subunit A [K03701]
- BBD33_03195: excinuclease ABC subunit B [K03702]
- BBD33_01550: excinuclease ABC subunit C [K03703]
- BBD33_14160: ATP-dependent DNA helicase [K03657; EC 5.6.2.4]
- BBD33_14125: DNA polymerase I [K02335; EC 2.7.7.7]
- BBD33_15400: DNA ligase (NAD(+)) LigA [K01972; EC 6.5.1.2]
